Organism: Eudyptes sclateri. Proteins placed by automatic annotation (unreviewed entries).

Member: 3-hydroxyisobutyryl-CoA hydrolase (EC 3.1.2.4). Genes: HIBCH (FQV14_0003648, A0A8J4NA37)
  3-hydroxy-2-methylpropanoyl-CoA + H2O = 3-hydroxy-2-methylpropanoate + CoA + H(+) [RHEA:20888]

Pathway: L-valine degradation (amino-acid degradation) in Eudyptes sclateri.
